Organism: Bondarzewia mesenterica. Proteins placed by automatic annotation (unreviewed entries).

Other members. Genes: EW146_g1851 (A0A4S4M4D7), EW146_g172 (A0A4S4M7S4)

Pathway: L-lysine degradation via saccharopine pathway (amino-acid degradation) in Bondarzewia mesenterica.
